Acetoin degradation in Actinocorallia herbida

Class: Ketone degradation. Proteins placed by automatic annotation (unreviewed entries).

Other members. Genes: EDD29_8061 (A0A3N1D9Y5)
